Organism: Carnobacterium viridans. Proteins placed by automatic annotation (unreviewed entries).

Sub-pathway: L-histidine from 5-phospho-alpha-D-ribose 1-diphosphate
Step 8 of 9: histidinol-phosphatase (EC 3.1.3.15). Genes: SAMN04487752_1343 (A0A1H0Z637)
  L-histidinol phosphate + H2O = L-histidinol + phosphate [RHEA:14465]

Pathway: L-histidine biosynthesis (amino-acid biosynthesis) in Carnobacterium viridans.
